Gluconeogenesis in Methanopyrus kandleri AV19

Genome GCF_000007185.1 (Euryarchaeota); 2 of 6 orthologous groups present.

- PpsA, Phosphoenolpyruvate synthase/pyruvate phosphate dikinase (COG0574; EC 2.7.9.1;EC 2.7.9.2): MK_RS01320 (WP_011018624.1, 770 aa)
- SuhB, Archaeal fructose-1,6-bisphosphatase (COG0483; EC 3.1.3.11): MK_RS03945 (WP_011019110.1, 337 aa)
Not found in this genome: PckA (COG1866), PckG (COG1274), Fbp (COG0158), FbpC (COG3855)
